# Folate biosynthesis - Devosia sp. H5989
KEGG pathway deq00790
Organism: Devosia sp. H5989 (Prokaryotes > Bacteria > Alphaproteobacteria > Devosia)
Genes are placed on KEGG's reference pathway by orthology. The organism may not use every step.
Class: Metabolism > Metabolism of cofactors and vitamins

[Tetrahydrofolate biosynthesis, GTP => THF (module M00126, complete in this genome)]
1. GTP => Formamidopyrimidine nucleoside triphosphate. GTP + H2O <=> Formamidopyrimidine nucleoside triphosphate (R00428, EC 3.5.4.16). Catalysed by GTP cyclohydrolase IA: XM25_09885.
2. Formamidopyrimidine nucleoside triphosphate => 2,5-Diaminopyrimidine nucleoside triphosphate. Formamidopyrimidine nucleoside triphosphate + H2O <=> 2,5-Diaminopyrimidine nucleoside triphosphate + Formate (R05046, EC 3.5.4.16). Catalysed by GTP cyclohydrolase IA: XM25_09885.
3. 2,5-Diaminopyrimidine nucleoside triphosphate <=> 2,5-Diamino-6-(5'-triphosphoryl-3',4'-trihydroxy-2'-oxopentyl)-amino-4-oxopyrimidine (R05048, EC 3.5.4.16). Catalysed by GTP cyclohydrolase IA: XM25_09885.
4. 2,5-Diamino-6-(5'-triphosphoryl-3',4'-trihydroxy-2'-oxopentyl)-amino-4-oxopyrimidine => 7,8-Dihydroneopterin 3'-triphosphate. 7,8-Dihydroneopterin 3'-triphosphate + H2O <=> 2,5-Diamino-6-(5'-triphosphoryl-3',4'-trihydroxy-2'-oxopentyl)-amino-4-oxopyrimidine (R04639, EC 3.5.4.16). Catalysed by GTP cyclohydrolase IA: XM25_09885.
5. 7,8-Dihydroneopterin 3'-triphosphate => Dihydroneopterin phosphate. Reaction R04638. No gene is listed for this step.
6. Dihydroneopterin phosphate => 7,8-Dihydroneopterin. Reaction R04621. No gene is listed for this step.
- Alternative to steps 5-6: 7,8-Dihydroneopterin 3'-triphosphate => 7,8-Dihydroneopterin. 7,8-Dihydroneopterin 3'-triphosphate + 3 H2O <=> 7,8-Dihydroneopterin + 3 Orthophosphate (R04620, EC 3.1.3.1). Catalysed by alkaline phosphatase D: XM25_04495.
7. 7,8-Dihydroneopterin => 6-(Hydroxymethyl)-7,8-dihydropterin. 7,8-Dihydroneopterin <=> Glycolaldehyde + 6-(Hydroxymethyl)-7,8-dihydropterin (R03504, EC 4.1.2.25). Catalysed by 7,8-dihydroneopterin aldolase/epimerase/oxygenase: XM25_09405.
8. 6-(Hydroxymethyl)-7,8-dihydropterin => 6-Hydroxymethyl-7,8-dihydropterin diphosphate. ATP + 6-(Hydroxymethyl)-7,8-dihydropterin <=> AMP + 6-Hydroxymethyl-7,8-dihydropterin diphosphate (R03503, EC 2.7.6.3). Catalysed by 2-amino-4-hydroxy-6-hydroxymethyldihydropteridine diphosphokinase: XM25_09410.
9. From the product of step 7: 6-(Hydroxymethyl)-7,8-dihydropterin => Dihydropteroate. 6-(Hydroxymethyl)-7,8-dihydropterin + 4-Aminobenzoate <=> Dihydropteroate + H2O (R03066, EC 2.5.1.15). Catalysed by dihydropteroate synthase: XM25_09400.
10. From the product of step 8: 6-Hydroxymethyl-7,8-dihydropterin diphosphate => Dihydropteroate. 6-Hydroxymethyl-7,8-dihydropterin diphosphate + 4-Aminobenzoate <=> Diphosphate + Dihydropteroate (R03067, EC 2.5.1.15). Catalysed by dihydropteroate synthase: XM25_09400.
11. Dihydropteroate => Dihydrofolate. ATP + Dihydropteroate + L-Glutamate <=> ADP + Orthophosphate + Dihydrofolate (R02237, EC 6.3.2.12, 6.3.2.17). Catalysed by dihydrofolate synthase / folylpolyglutamate synthase: XM25_21425.
12. Dihydrofolate <=> Tetrahydrofolate. Tetrahydrofolate + NAD+ <=> Dihydrofolate + NADH + H+ (R00936, EC 1.5.1.3). Catalysed by dihydrofolate reductase: XM25_10950. Alternatively: Tetrahydrofolate + NADP+ <=> Dihydrofolate + NADPH + H+ (R00939, EC 1.5.1.3). Catalysed by dihydrofolate reductase: XM25_10950.

[Molybdenum cofactor biosynthesis, GTP => molybdenum cofactor (module M00880, complete in this genome)]
1. GTP => (8S)-3',8-Cyclo-7,8-dihydroguanosine 5'-triphosphate. GTP + S-Adenosyl-L-methionine + Reduced acceptor <=> (8S)-3',8-Cyclo-7,8-dihydroguanosine 5'-triphosphate + 5'-Deoxyadenosine + L-Methionine + Acceptor (R09394, EC 4.1.99.22). Catalysed by GTP 3',8-cyclase: MoaA (XM25_03020), MoaA (XM25_01355).
2. (8S)-3',8-Cyclo-7,8-dihydroguanosine 5'-triphosphate => Precursor Z. (8S)-3',8-Cyclo-7,8-dihydroguanosine 5'-triphosphate + H2O <=> Precursor Z + Diphosphate (R11372, EC 4.6.1.17). Catalysed by cyclic pyranopterin monophosphate synthase: moaC (XM25_06070).
3. Precursor Z => Molybdopterin. Precursor Z + 2 Thiocarboxy-[sulfur-carrier protein] <=> Molybdopterin + 2 Sulfur-carrier protein (R09395, EC 2.8.1.12). Catalysed by molybdopterin synthase catalytic subunit: MoaE (XM25_12220).
4. Molybdopterin => Adenylated molybdopterin. ATP + Molybdopterin <=> Diphosphate + Adenylated molybdopterin (R09726, EC 2.7.7.75). Catalysed by molybdopterin adenylyltransferase: MoaB (XM25_01595).
5. Adenylated molybdopterin => Molybdoenzyme molybdenum cofactor. Adenylated molybdopterin + Molybdate <=> Molybdoenzyme molybdenum cofactor + AMP + H2O (R09735, EC 2.10.1.1). Catalysed by molybdopterin molybdotransferase: MoeA (XM25_06065).

[Further reactions]
- 7,8-Dihydroneopterin => 7,8-Dihydroxanthopterin. 7,8-Dihydroneopterin + Oxygen <=> 7,8-Dihydroxanthopterin + Formate + Glycolaldehyde (R11037, EC 1.13.11.81). Catalysed by 7,8-dihydroneopterin aldolase/epimerase/oxygenase: XM25_09405.
- 7,8-Dihydroneopterin <=> 7,8-Dihydromonapterin (R11073, EC 5.1.99.8). Catalysed by 7,8-dihydroneopterin aldolase/epimerase/oxygenase: XM25_09405.
- Dihydrofolate <=> Folate. Dihydrofolate + NAD+ <=> Folate + NADH + H+ (R02235, EC 1.5.1.3). Catalysed by dihydrofolate reductase: XM25_10950.
- Folate => Tetrahydrofolate. Tetrahydrofolate + 2 NAD+ <=> Folate + 2 NADH + 2 H+ (R00937, EC 1.5.1.3). Catalysed by dihydrofolate reductase: XM25_10950.
- Tetrahydrofolate <=> THF-L-glutamate. ATP + Tetrahydrofolate + L-Glutamate <=> ADP + Orthophosphate + THF-L-glutamate (R00942, EC 6.3.2.17). Catalysed by dihydrofolate synthase / folylpolyglutamate synthase: XM25_21425.
- Folate => Tetrahydrofolate. Tetrahydrofolate + 2 NADP+ <=> Folate + 2 NADPH + 2 H+ (R00940, EC 1.5.1.3). Catalysed by dihydrofolate reductase: XM25_10950.
- Dihydrofolate <=> Folate. Dihydrofolate + NADP+ <=> Folate + NADPH + H+ (R02236, EC 1.5.1.3). Catalysed by dihydrofolate reductase: XM25_10950.
- 4a-Hydroxytetrahydrobiopterin => Dihydrobiopterin. 4a-Hydroxytetrahydrobiopterin <=> Dihydrobiopterin + H2O (R04734, EC 4.2.1.96). Catalysed by 4a-hydroxytetrahydrobiopterin dehydratase: XM25_17265.
- 7,8-Dihydrobiopterin => Tetrahydrobiopterin. Tetrahydrobiopterin + NADP+ <=> 7,8-Dihydrobiopterin + NADPH + H+ (R11765, EC 1.5.1.3). Catalysed by dihydrofolate reductase: XM25_10950.
- Molybdoenzyme molybdenum cofactor => Guanylyl molybdenum cofactor. Molybdoenzyme molybdenum cofactor + GTP <=> Guanylyl molybdenum cofactor + Diphosphate (R11581, EC 2.7.7.77). Catalysed by molybdenum cofactor guanylyltransferase: MobA (XM25_07527).
- Molybdoenzyme molybdenum cofactor => Cytidylyl molybdenum cofactor. Molybdoenzyme molybdenum cofactor + CTP <=> Cytidylyl molybdenum cofactor + Diphosphate (R11582, EC 2.7.7.76). Catalysed by molybdenum cofactor cytidylyltransferase: XM25_01345.
- Chorismate => 4-Amino-4-deoxychorismate. Chorismate + L-Glutamine <=> 4-Amino-4-deoxychorismate + L-Glutamate (R01716, EC 2.6.1.85). Catalysed by para-aminobenzoate synthetase / 4-amino-4-deoxychorismate lyase: XM25_17810.
- 4-Amino-4-deoxychorismate => 4-Aminobenzoate. 4-Amino-4-deoxychorismate <=> 4-Aminobenzoate + Pyruvate (R05553, EC 4.1.3.38). Catalysed by para-aminobenzoate synthetase / 4-amino-4-deoxychorismate lyase: XM25_17810.
- THF-polyglutamate <=> THF-polyglutamate. ATP + THF-polyglutamate(n) + L-Glutamate <=> ADP + Orthophosphate + THF-polyglutamate(n+1) (R04241, EC 6.3.2.17). Catalysed by dihydrofolate synthase / folylpolyglutamate synthase: XM25_21425.

[Compounds on the reference map, across all species]
GTP; Tetrahydrofolate; 5-Phospho-alpha-D-ribose 1-diphosphate; 4-Hydroxybenzoate; Chorismate; Glycolaldehyde; Dihydrobiopterin; Tetrahydrobiopterin; Dihydrofolate; Folate; 4-Aminobenzoate; Sepiapterin; Dihydropteroate; 5,6,7,8-Tetrahydromethanopterin; 6-(Hydroxymethyl)-7,8-dihydropterin; 2,5-Diamino-6-(5-phospho-D-ribosylamino)pyrimidin-4(3H)-one; Pyrimidodiazepine; 7,8-Dihydrobiopterin; THF-polyglutamate; 6-Pyruvoyltetrahydropterin; 6-Lactoyl-5,6,7,8-tetrahydropterin; 6-Hydroxymethyl-7,8-dihydropterin diphosphate; 7,8-Dihydroneopterin; 7,8-Dihydroneopterin 3'-triphosphate; Formamidopyrimidine nucleoside triphosphate; 2,5-Diaminopyrimidine nucleoside triphosphate; Molybdopterin; Dihydroneopterin phosphate; Neopterin; 7,8-Dihydromethanopterin; 2,5-Diamino-6-(5'-triphosphoryl-3',4'-trihydroxy-2'-oxopentyl)-amino-4-oxopyrimidine; Biopterin; THF-L-glutamate; 4-Amino-4-deoxychorismate; 4a-Hydroxytetrahydrobiopterin; 7-Cyano-7-carbaguanine; 7-Aminomethyl-7-carbaguanine; Molybdoenzyme molybdenum cofactor; Precursor Z; Tetrahydrosarcinapterin; Adenylated molybdopterin; Guanylyl molybdenum cofactor; 6-Carboxy-5,6,7,8-tetrahydropterin; 7-Carboxy-7-carbaguanine; L-threo-Tetrahydrobiopterin; 4-(beta-D-Ribofuranosyl)aniline 5'-phosphate; N-[(7,8-Dihydropterin-6-yl)methyl]-4-(beta-D-ribofuranosyl)aniline 5'-phosphate; 7,8-Dihydroneopterin 2'-phosphate; 7,8-Dihydroneopterin 2',3'-cyclic phosphate; 5,6,7,8-Tetrahydromonapterin; 7,8-Dihydromonapterin; 7,8-Dihydroxanthopterin; 7,8-Dihydromonapterin 3'-triphosphate; 4-(beta-D-Ribofuranosyl)phenol 5'-phosphate; (8S)-3',8-Cyclo-7,8-dihydroguanosine 5'-triphosphate; Cytidylyl molybdenum cofactor; Thio-molybdenum cofactor; 6-(1'-Hydroxy-2'-oxopropyl)-tetrahydropterin

[Modules complete in this genome]
- Tetrahydrofolate biosynthesis, GTP => THF (M00126)
- Molybdenum cofactor biosynthesis, GTP => molybdenum cofactor (M00880)

[Related pathways]
- Purine metabolism; Benzoate degradation; Phenylalanine, tyrosine and tryptophan biosynthesis; One carbon pool by folate; Methane metabolism
